L-tryptophan biosynthesis in Mycobacterium heckeshornense

Class: Amino-acid biosynthesis. Proteins placed by automatic annotation (unreviewed entries).

Sub-pathway: L-tryptophan from chorismate
Step 1 of 5: anthranilate synthase (EC 4.1.3.27). Genes: trpE (MHEC_25380, A0A2G8BAY2)
  chorismate + L-glutamine = anthranilate + pyruvate + L-glutamate + H(+) [RHEA:21732]
Step 2 of 5: anthranilate phosphoribosyltransferase (EC 2.4.2.18). Genes: trpD (MHEC_20220, A0A2G8B3B5)
  N-(5-phospho-beta-D-ribosyl)anthranilate + diphosphate = 5-phospho-alpha-D-ribose 1-diphosphate + anthranilate [RHEA:11768]
Step 3 of 5: phosphoribosylanthranilate isomerase (EC 5.3.1.24); 1-(5-phosphoribosyl)-5-[(5-phosphoribosylamino)methylideneamino]imidazole-4-carboxamide isomerase (EC 5.3.1.16). Genes: priA_1 (MHEC_25510, A0A2G8BB80)
  N-(5-phospho-beta-D-ribosyl)anthranilate = 1-(2-carboxyphenylamino)-1-deoxy-D-ribulose 5-phosphate [RHEA:21540]
  1-(5-phospho-beta-D-ribosyl)-5-[(5-phospho-beta-D-ribosylamino)methylideneamino]imidazole-4-carboxamide = 5-[(5-phospho-1-deoxy-D-ribulos-1-ylimino)methylamino]-1-(5-phospho-beta-D-ribosyl)imidazole-4-carboxamide [RHEA:15469]
Step 4 of 5: indole-3-glycerol-phosphate synthase (EC 4.1.1.48). Genes: trpC (MHEC_25360, A0A2G8BB47)
  1-(2-carboxyphenylamino)-1-deoxy-D-ribulose 5-phosphate + H(+) = (1S,2R)-1-C-(indol-3-yl)glycerol 3-phosphate + CO2 + H2O [RHEA:23476]
Step 5 of 5: tryptophan synthase (EC 4.2.1.20). Genes: trpA (MHEC_25340, A0A2G8BAX1), trpB (MHEC_25350, A0A2G8BAX2)
  (1S,2R)-1-C-(indol-3-yl)glycerol 3-phosphate + L-serine = D-glyceraldehyde 3-phosphate + L-tryptophan + H2O [RHEA:10532]
